Carbohydrate-active enzymes of one genome, by CAZy family (locus or protein name [GenBank protein]).
Glycoside Hydrolases (GH) in 102 proteins; GlycosylTransferases (GT) in 51 proteins; Polysaccharide Lyases (PL) in 8 proteins; Carbohydrate Esterases (CE) in 10 proteins; Carbohydrate-Binding Modules (CBM) in 16 proteins

GH1 (1): X12_003629 [CAD2249517.1]
GH2 (5): X12_000805 [CAD2243978.1]; X12_004138 (fragment) [CAD2250506.1]; X12_003195 [CAD2248657.1]; X12_001350 [CAD2245048.1]; X12_003027 [CAD2248328.1]
GH3 (8): X12_001512 [CAD2245357.1]; X12_001382 (NagZ) [CAD2245113.1]; X12_003816 [CAD2249882.1]; X12_004124 [CAD2250479.1]; X12_000551 [CAD2243468.1]; X12_001904 [CAD2246125.1]; X12_001219 [CAD2244778.1]; X12_003028 [CAD2248330.1]
GH5 (5): X12_000028 [CAD2242410.1]; X12_000029 [CAD2242412.1]; X12_000027 [CAD2242408.1]; X12_001907 [CAD2246131.1]; X12_000399 [CAD2243166.1]
GH5+CBM2 (1): X12_000713 [CAD2243792.1]
GH5+CBM63 (1): X12_000699 [CAD2243762.1]
GH8 (1): X12_003410 (BcsZ) [CAD2249075.1]
GH9 (1): X12_002481 [CAD2247250.1]
GH10 (2): X12_004137 [CAD2250504.1]; X12_004140 [CAD2250510.1]
GH12 (2): X12_003389 [CAD2249032.1]; X12_003390 [CAD2249034.1]
GH13 (6): X12_002552 [CAD2247390.1]; X12_002558 [CAD2247403.1]; X12_000882 [CAD2244130.1]; X12_003370 [CAD2248996.1]; X12_000458 (TreY) [CAD2243280.1]; X12_000167 (TreS) [CAD2242686.1]
GH13+GH13 (1): X12_000166 [CAD2242684.1]
GH15 (2): X12_004006 [CAD2250244.1]; X12_003150 [CAD2248569.1]
GH16 (1): X12_001329 [CAD2245005.1]
GH18 (1): X12_003025 [CAD2248324.1]
GH19 (1): X12_000498 [CAD2243358.1]
GH20 (1): X12_003026 [CAD2248326.1]
GH23 (2): X12_000816 [CAD2244000.1]; X12_002415 [CAD2247116.1]
GH23+CBM50 (2): X12_002704 [CAD2247687.1]; X12_001122 [CAD2244589.1]
GH28 (2): X12_002359 [CAD2247008.1]; X12_000759 [CAD2243884.1]
GH29 (2): X12_001348 [CAD2245044.1]; X12_003024 [CAD2248322.1]
GH30 (1): X12_001209 [CAD2244758.1]
GH31 (1): X12_001884 [CAD2246087.1]
GH33 (1): X12_003035 [CAD2248344.1]
GH35 (3): X12_002495 [CAD2247277.1]; X12_001883 [CAD2246085.1]; X12_003032 [CAD2248338.1]
GH37 (1): X12_000705 (TreA) [CAD2243775.1]
GH39 (1): X12_003980 [CAD2250195.1]
GH43 (2): X12_000704 [CAD2243773.1]; X12_004144 [CAD2250518.1]
GH43+CBM91 (3): X12_000183 [CAD2242716.1]; X12_004123 [CAD2250477.1]; X12_001318 [CAD2244985.1]
GH51 (1): X12_001333 [CAD2245014.1]
GH53 (2): X12_000651 [CAD2243663.1]; X12_001351 [CAD2245051.1]
GH67 (1): X12_004120 [CAD2250471.1]
GH73 (1): X12_002074 (FlgJ) [CAD2246463.1]
GH74 (1): X12_001881 [CAD2246081.1]
GH77 (1): X12_000457 [CAD2243278.1]
GH84 (1): X12_003876 [CAD2249993.1]
GH89 (1): X12_000806 [CAD2243979.1]
GH92 (4): X12_003031 [CAD2248337.1]; X12_003350 [CAD2248957.1]; X12_004245 [CAD2250710.1]; X12_001212 [CAD2244764.1]
GH94 (1): X12_004091 [CAD2250413.1]
GH95 (1): X12_001885 [CAD2246089.1]
GH97 (2): X12_002555 [CAD2247396.1]; X12_003196 [CAD2248659.1]
GH103 (3): X12_003111 [CAD2248490.1]; X12_000760 (MltB) [CAD2243886.1]; X12_004178 [CAD2250576.1]
GH104 (1): X12_001574 [CAD2245480.1]
GH108 (1): X12_001682 [CAD2245691.1]
GH113 (1): X12_003416 [CAD2249087.1]
GH125 (1): X12_003030 [CAD2248335.1]
GH144 (1): X12_002303 [CAD2246900.1]
GH146 (1): X12_002489 [CAD2247265.1]
GH186 (1): X12_004164 [CAD2250559.1]
GHnc (6): X12_003607 [CAD2249472.1]; X12_003804 [CAD2249858.1]; X12_000548 [CAD2243462.1]; X12_002562 [CAD2247410.1]; X12_001160 (MltG) [CAD2244660.1]; X12_000761 [CAD2243888.1]
GT1 (2): X12_002522 [CAD2247330.1]; X12_003869 [CAD2249979.1]
GT2 (15): X12_001924 (PgaC) [CAD2246164.1]; X12_003418 [CAD2249091.1]; X12_003597 [CAD2249451.1]; X12_002524 [CAD2247333.1]; X12_003487 [CAD2249233.1]; X12_003749 [CAD2249750.1]; X12_003420 [CAD2249095.1]; X12_000717 (MdoH) [CAD2243800.1]; X12_003857 [CAD2249956.1]; X12_001803 [CAD2245932.1]; X12_003601 [CAD2249459.1]; X12_004012 [CAD2250256.1]; X12_002999 [CAD2248272.1]; X12_003412 (BcsA) [CAD2249079.1]; X12_001148 [CAD2244636.1]
GT2+GT2 (2): X12_002051 [CAD2246417.1]; X12_003486 [CAD2249231.1]
GT2+GTnc (1): X12_003056 [CAD2248387.1]
GT4 (6): X12_001096 [CAD2244552.1]; X12_001810 [CAD2245946.1]; X12_003348 [CAD2248953.1]; X12_003627 [CAD2249513.1]; X12_001809 [CAD2245944.1]; X12_002535 [CAD2247356.1]
GT5 (1): X12_000454 (GlgA) [CAD2243272.1]
GT9 (1): X12_001130 [CAD2244603.1]
GT19 (1): X12_001469 (LpxB) [CAD2245271.1]
GT20 (1): X12_003151 (OtsA) [CAD2248571.1]
GT25 (1): X12_000238 [CAD2242830.1]
GT26 (1): X12_002530 [CAD2247346.1]
GT28 (1): X12_000864 (MurG) [CAD2244095.1]
GT30 (1): X12_003345 (WaaA) [CAD2248947.1]
GT32 (1): X12_002476 [CAD2247240.1]
GT41 (1): X12_001003 [CAD2244375.1]
GT51 (4): X12_003264 [CAD2248790.1]; X12_003000 (MtgA) [CAD2248274.1]; X12_001178 (PbpC) [CAD2244693.1]; X12_003055 (MrcB) [CAD2248385.1]
GT70 (1): X12_002532 [CAD2247350.1]
GT84+GH189+GH94 (1): X12_000045 [CAD2242442.1]
GT94 (1): X12_002534 [CAD2247354.1]
GT119 (2): X12_000758 (RodA) [CAD2243882.1]; X12_000863 (FtsW) [CAD2244093.1]
GT121 (2): X12_003347 [CAD2248951.1]; X12_003750 [CAD2249752.1]
GTnc (3): X12_003425 [CAD2249106.1]; X12_002160 [CAD2246632.1]; X12_000831 [CAD2244030.1]
PL1 (3): X12_002953 [CAD2248179.1]; X12_003451 [CAD2249160.1]; X12_003450 [CAD2249158.1]
PL3 (1): X12_000526 [CAD2243416.1]
PL4 (1): X12_003388 [CAD2249030.1]
PL6 (1): X12_001225 [CAD2244790.1]
PL10 (1): X12_000139 (PelA) [CAD2242630.1]
PL17 (1): X12_001224 [CAD2244788.1]
CE4 (1): X12_000326 (PuuE) [CAD2243018.1]
CE4+GH153 (1): X12_001925 (PgaB) [CAD2246166.1]
CE8 (2): X12_000138 [CAD2242628.1]; X12_002358 [CAD2247006.1]
CE9 (1): X12_000812 (NagA) [CAD2243992.1]
CE11 (1): X12_000870 [CAD2244106.1]
CE12 (2): X12_000176 [CAD2242702.1]; X12_000188 [CAD2242726.1]
CE20 (2): X12_004121 [CAD2250473.1]; X12_001882 [CAD2246083.1]
CBM13+CBM13 (1): X12_001332 [CAD2245012.1]
CBM48+GH13 (5): X12_000168 (GlgB) [CAD2242688.1]; X12_003179 (GlgX) [CAD2248627.1]; X12_000456 (TreZ) [CAD2243276.1]; X12_000455 [CAD2243274.1]; X12_000460 (GlgX) [CAD2243284.1]
CBM50 (3): X12_001839 [CAD2246002.1]; X12_003787 [CAD2249826.1]; X12_003755 [CAD2249762.1]

This is Xanthomonas arboricola isolate Xanthomonas sp. CPBF 122.